Pyridoxal 5'-phosphate salvage in Streptomyces alboflavus

Class: Cofactor metabolism. Proteins placed by automatic annotation (unreviewed entries).

Sub-pathway: pyridoxal 5'-phosphate from pyridoxine 5'-phosphate
Step 1 of 1: pyridoxal 5'-phosphate synthase (EC 1.4.3.5). Genes: pdxH (SMD44_03749, A0A1Z1WD06)
  pyridoxine 5'-phosphate + O2 = pyridoxal 5'-phosphate + H2O2 [RHEA:15149]
  pyridoxamine 5'-phosphate + O2 + H2O = pyridoxal 5'-phosphate + H2O2 + NH4(+) [RHEA:15817]
